Organism: Segatella copri DSM 18205. Proteins placed by automatic annotation (unreviewed entries).

Sub-pathway: phosphatidylethanolamine from CDP-diacylglycerol
Step 2 of 2: phosphatidylserine decarboxylase (EC 4.1.1.65). Genes: psd (PREVCOP_05146, D1PD60)
  a 1,2-diacyl-sn-glycero-3-phospho-L-serine + H(+) = a 1,2-diacyl-sn-glycero-3-phosphoethanolamine + CO2 [RHEA:20828]

Pathway: phosphatidylethanolamine biosynthesis (phospholipid metabolism) in Segatella copri DSM 18205.
